One subsystem of Path2Models BMID000000141986, a genome-scale metabolic model of Entamoeba histolytica HM-1:IMSS: 8 reactions and 3 genes.
The model assigns no subsystems; reactions are grouped by the KEGG pathway of their KEGG reaction, so a group may be only a fragment of its pathway. Arrows are two-way because the pipeline did not curate directions.

1. L-Valine:pyruvate aminotransferase, EC 2.6.1.66
   3-methyl-2-oxobutanoate + L-alanine zwitterion <=> L-valine zwitterion + pyruvate  (intracellular)
   Genes: EHI_152310

2. L-Valine:2-oxoglutarate aminotransferase, EC 2.6.1.42, 2.6.1.6
   3-methyl-2-oxobutanoate + L-glutamate <=> L-valine zwitterion + 2-oxoglutarate  (intracellular)
   Genes: EHI_152310

3. L-Isoleucine:2-oxoglutarate aminotransferase, EC 2.6.1.42, 2.6.1.67
   2-oxoglutarate + L-isoleucine zwitterion <=> (S)-3-methyl-2-oxovalerate + L-glutamate  (intracellular)
   Genes: EHI_152310

4. L-Isoleucine:NAD+ oxidoreductase(deaminating), EC 1.4.1.9
   H2O + L-isoleucine zwitterion + NAD(+) <=> H(+) + NADH(2-) + NH4(+) + (S)-3-methyl-2-oxovalerate  (intracellular)
   Genes: EHI_152310

5. L-leucine:NAD+ oxidoreductase (deaminating), EC 1.4.1.9
   H(+) + NADH(2-) + NH4(+) + 4-methyl-2-oxopentanoate <=> L-leucine zwitterion + H2O + NAD(+)  (intracellular)
   Genes: EHI_152310

6. L-Leucine:2-oxoglutarate aminotransferase, EC 2.6.1.42, 2.6.1.6, 2.6.1.67
   4-methyl-2-oxopentanoate + L-glutamate <=> L-leucine zwitterion + 2-oxoglutarate  (intracellular)
   Genes: EHI_152310

7. L-Valine:NAD+ oxidoreductase(deaminating), EC 1.4.1.23, 1.4.1.9
   H(+) + NADH(2-) + NH4(+) + 3-methyl-2-oxobutanoate <=> L-valine zwitterion + H2O + NAD(+)  (intracellular)
   Genes: EHI_152310

8. L-threonine ammonia-lyase (2-oxobutanoate-forming), EC 4.3.1.19
   NH4(+) + 2-oxobutanoate <=> L-threonine zwitterion  (intracellular)
   Genes: EHI_049910 or EHI_126080

Subsystem: Valine, leucine and isoleucine biosynthesis